Carbohydrate metabolism > starch metabolism > biosynthesis > starch synthase activities > amylose biosynthesis regulatory scaffold protein
Quercus lobata, MapMan bin assignment (PLAZA 5.0)

Identifier: 3.2.2.4.7
Parent bin: Carbohydrate metabolism > starch metabolism > biosynthesis > starch synthase activities

Genes assigned to this bin (1):
- QL02p057713
